Gut microbiome atlas model msp_1995: Amino sugar and nucleotide sugar metabolism
Organism: unclassified RF39 Mollicutes (metagenomic species pangenome msp_1995)
9 reactions.
The model file names no subsystems; reactions are grouped by the subsystem or pathway that their identifiers have in BiGG, VMH, KEGG or MetaCyc, so a group may be only a fragment of its pathway.

- D-Glucosamine1-phosphate ⇌ D-Glucosamine phosphate in the cytosol. D-Glucosamine 1-phosphate 1,6-phosphomutase (EC 5.4.2.10, 5.4.2.2), no gene assigned.
- Acetyl-CoA + D-Glucosamine1-phosphate → CoA + H+ + N-Acetyl-D-glucosamine1-phosphate in the cytosol. Acetyl-CoA:D-glucosamine-1-phosphate N-acetyltransferase (EC 2.3.1.157, 2.3.1.4), no gene assigned.
- UTP + N-Acetyl-D-glucosamine1-phosphate ⇌ PPi + UDP-N-acetylglucosamine in the cytosol. UTP:N-acetyl-alpha-D-glucosamine-1-phosphate uridylyltransferase (EC 2.7.7.23), no gene assigned.
- UDP-N-acetylglucosamine ⇌ UDP-N-acetyl-D-mannosamine in the cytosol. UDP-N-acetyl-D-glucosamine 2-epimerase (EC 5.1.3.14), no gene assigned.
- H2O + UDP-N-acetyl-D-mannosamine → UDP + N-Acetyl-D-mannosamine in the cytosol. rxn01953 (EC 3.1.4.-, 5.1.3.14), no gene assigned.
- UDP-N-acetylglucosamine + Phosphoenolpyruvate ⇌ Phosphate + H+ + UDP-N-acetylglucosamine enolpyruvate in the cytosol. Phosphoenolpyruvate:UDP-N-acetyl-D-glucosamine (EC 2.5.1.7), no gene assigned.
- NADH + H+ + UDP-N-acetylglucosamine enolpyruvate → NAD + UDP-MurNAc in the cytosol. UDP-N-acetylmuramate:NADP+ oxidoreductase (EC 1.1.1.158), no gene assigned.
- NADPH + H+ + UDP-N-acetylglucosamine enolpyruvate → NADP + UDP-MurNAc in the cytosol. UDP-N-acetylmuramate:NADP+ oxidoreductase (EC 1.1.1.158), no gene assigned.
- H+ + N-Acetyl-D-glucosamine + Protein N-pros-phosphohistidine → N-Acetyl-D-glucosamine 6-phosphate + Protein histidine in the cytosol. Protein-N(pai)-phosphohistidine:sugar N(pai)-phosphotransferase (EC 2.7.1.69), no gene assigned.